A KEGG organism pathway
Organism: Peromyscus leucopus (white-footed mouse) (Eukaryotes > Animals > Mammals > Rodents)
Derived from the reference map by orthology, which does not show that the pathway is active here.

Interactions and regulation (reference wiring, genes placed by orthology):
  Key: -> activation, -| inhibition, => induced expression, =| repressed expression, --- binding, -+- dissociation, ..> indirect effect, -/- lost interaction, ... state change.
  Mc2r --- Mrap
  Pomc -> Mc2r
  Mc2r -> 114682025 [GNAS]/114682029 [GNAS]
  114682025 [GNAS]/114682029 [GNAS] -> Adcy1 group (Adcy1, Adcy2, Adcy3, Adcy4, Adcy5, Adcy6, Adcy7, Adcy8, Adcy9)
  Adcy1 group -> 3',5'-Cyclic AMP
  3',5'-Cyclic AMP -> Prkaca/Prkacb
  Prkaca/Prkacb -| Kcnk2
  Prkaca/Prkacb -> Nr5a1; Nr4a1; Sp1; Pbx1; Creb1 group (Creb1, Atf2, Atf4, Creb3l3, Creb3l2, Creb3l1, Creb3, Creb3l4, Creb5, Atf6b, 114687991 [ATF4])
  Nr5a1 => 114684742 [CYP11B1]/114684743 [CYP11B1]; 114696710 [CYP17A]; Star; Nceh1
  Kcnk2 -> Cacna1g/Cacna1h/Cacna1i (indirect effect)
  Creb1 group => Star; 114684742 [CYP11B1]/114684743 [CYP11B1]; 114696710 [CYP17A]; Nceh1
  Pbx1 => 114684742 [CYP11B1]/114684743 [CYP11B1]; 114696710 [CYP17A]; Star; Nceh1
  Sp1 => 114684742 [CYP11B1]/114684743 [CYP11B1]; 114696710 [CYP17A]; Star; Nceh1
  Nr4a1 => 114684742 [CYP11B1]/114684743 [CYP11B1]; 114696710 [CYP17A]; Star; Nceh1
  Agt -> Agtr1/114701075 [AGTR1]
  Agtr1/114701075 [AGTR1] -> Gna11/114696911 [GNAQ]
  Gna11/114696911 [GNAQ] -> Plcb3 group (Plcb3, Plcb4, Plcb1, Plcb2)
  Gna11/114696911 [GNAQ] -| Kcnk2 (indirect effect)
  Plcb3 group -> D-myo-Inositol 1,4,5-trisphosphate
  D-myo-Inositol 1,4,5-trisphosphate -> Itpr1/Itpr2/Itpr3
  Nr0b1 -| Nr5a1
  Calcium cation -| Kcnk2

Genes:
  Plcb3 (114680674): LOW QUALITY PROTEIN: 1-phosphatidylinositol 4,5-bisphosphate phosphodiesterase beta-3 [K05858; EC 3.1.4.11]
  Cacna1h (114681218): voltage-dependent T-type calcium channel subunit alpha-1H isoform X2 [K04855]
  Star (114681359): steroidogenic acute regulatory protein, mitochondrial [K16931]
  114682025: neuroendocrine secretory protein 55-like [K04632]
  114682029: guanine nucleotide-binding protein G(s) subunit alpha isoform X1 [K04632]
  Nr5a1 (114682783): steroidogenic factor 1 [K08560]
  Cacna1s (114683299): LOW QUALITY PROTEIN: voltage-dependent L-type calcium channel subunit alpha-1S [K04857]
  Nr0b1 (114683594): nuclear receptor subfamily 0 group B member 1 [K08562]
  Prkaca (114684152): cAMP-dependent protein kinase catalytic subunit alpha isoform X1 [K04345; EC 2.7.11.11]
  114684742: steroid 11beta-monooxygenase [K00497; EC 1.14.15.4]
  114684743: steroid 11beta-monooxygenase [K00497; EC 1.14.15.4]
  Cacna1d (114686204): voltage-dependent L-type calcium channel subunit alpha-1D isoform X1 [K04851]
  Agtr1 (114686251): type-1 angiotensin II receptor [K04166]
  114687991: cyclic AMP-dependent transcription factor ATF-4 [K04374]
  Creb3l3 (114688126): cyclic AMP-responsive element-binding protein 3-like protein 3 isoform X1 [K09048]
  Gna11 (114688160): guanine nucleotide-binding protein subunit alpha-11 [K04635]
  114688199: 3beta-hydroxy-Delta5-steroid dehydrogenase / steroid Delta-isomerase [K00070; EC 1.1.1.145, 5.3.3.1]
  114688619: 3beta-hydroxy-Delta5-steroid dehydrogenase / steroid Delta-isomerase [K00070; EC 1.1.1.145, 5.3.3.1]
  114688620: 3beta-hydroxy-Delta5-steroid dehydrogenase / steroid Delta-isomerase [K00070; EC 1.1.1.145, 5.3.3.1]
  114688621: 3beta-hydroxy-Delta5-steroid dehydrogenase / steroid Delta-isomerase [K00070; EC 1.1.1.145, 5.3.3.1]
  114688750: 3beta-hydroxy-Delta5-steroid dehydrogenase / steroid Delta-isomerase [K00070; EC 1.1.1.145, 5.3.3.1]
  114688751: 3beta-hydroxy-Delta5-steroid dehydrogenase / steroid Delta-isomerase [K00070; EC 1.1.1.145, 5.3.3.1]
  114688752: 3beta-hydroxy-Delta5-steroid dehydrogenase / steroid Delta-isomerase [K00070; EC 1.1.1.145, 5.3.3.1]
  Creb5 (114689726): cyclic AMP-responsive element-binding protein 5 isoform X1 [K09047]
  Pbx1 (114689907): pre-B-cell leukemia transcription factor 1 isoform X1 [K09355]
  Mc2r (114690210): LOW QUALITY PROTEIN: adrenocorticotropic hormone receptor [K04200]
  114690350: cholesterol monooxygenase (side-chain-cleaving) [K00498; EC 1.14.15.6]
  Creb3l2 (114691010): cyclic AMP-responsive element-binding protein 3-like protein 2 [K09048]
  Itpr1 (114691978): inositol 1,4,5-trisphosphate receptor type 1 isoform X1 [K04958]
  Cacna1g (114692885): voltage-dependent T-type calcium channel subunit alpha-1G isoform X1 [K04854]
  Adcy1 (114693962): adenylate cyclase type 1 [K08041; EC 4.6.1.1]
  Atf4 (114694285): cyclic AMP-dependent transcription factor ATF-4 [K04374]
  Cacna1i (114694287): voltage-dependent T-type calcium channel subunit alpha-1I isoform X3 [K04856]
  Pde8b (114694643): high affinity cAMP-specific and IBMX-insensitive 3',5'-cyclic phosphodiesterase 8B isoform X1 [K18437; EC 3.1.4.53]
  Ldlr (114695236): low-density lipoprotein receptor [K12473]
  Adcy2 (114696121): adenylate cyclase type 2 isoform X1 [K08042; EC 4.6.1.1]
  Pde8a (114696204): high affinity cAMP-specific and IBMX-insensitive 3',5'-cyclic phosphodiesterase 8A [K18437; EC 3.1.4.53]
  Kcnk3 (114696574): potassium channel subfamily K member 3 [K04914]
  Sp1 (114696625): transcription factor Sp1 isoform X1 [K04684]
  Nr4a1 (114696655): nuclear receptor subfamily 4 group A member 1 [K04465]
  114696710: steroid 17alpha-monooxygenase / 17alpha-hydroxyprogesterone deacetylase [K00512; EC 1.14.14.19, 1.14.14.32]
  114696911: guanine nucleotide-binding protein G(q) subunit alpha [K04634]
  Adcy3 (114697107): adenylate cyclase type 3 isoform X1 [K08043; EC 4.6.1.1]
  Pomc (114697442): pro-opiomelanocortin [K05228]
  Nceh1 (114697550): neutral cholesterol ester hydrolase 1 [K14349; EC 3.1.1.-]
  Adcy8 (114697724): adenylate cyclase type 8 isoform X1 [K08048; EC 4.6.1.1]
  Kcnk2 (114698218): potassium channel subfamily K member 2 isoform X1 [K04913]
  Prkacb (114698264): cAMP-dependent protein kinase catalytic subunit beta isoform X1 [K04345; EC 2.7.11.11]
  Mrap (114698449): melanocortin-2 receptor accessory protein [K22398]
  114698547: 3beta-hydroxy-Delta5-steroid dehydrogenase / steroid Delta-isomerase [K00070; EC 1.1.1.145, 5.3.3.1]
  Creb3l1 (114699702): cyclic AMP-responsive element-binding protein 3-like protein 1 [K09048]
  Cacna1c (114700762): voltage-dependent L-type calcium channel subunit alpha-1C isoform X8 [K04850]
  Atf2 (114700827): cyclic AMP-dependent transcription factor ATF-2 isoform X1 [K04450]
  114701075: angiotensin II receptor type 1 [K04166]
  Cacna1f (114701281): voltage-dependent L-type calcium channel subunit alpha-1F [K04853]
  Kcna4 (114702113): potassium voltage-gated channel subfamily A member 4 [K04877]
  Creb3 (114703207): cyclic AMP-responsive element-binding protein 3 [K09048]
  Plcb4 (114703666): 1-phosphatidylinositol 4,5-bisphosphate phosphodiesterase beta-4 isoform X2 [K05858; EC 3.1.4.11]
  Plcb1 (114703672): 1-phosphatidylinositol 4,5-bisphosphate phosphodiesterase beta-1 isoform X1 [K05858; EC 3.1.4.11]
  Orai1 (114704549): calcium release-activated calcium channel protein 1 isoform X1 [K16056]
  Adcy5 (114704841): LOW QUALITY PROTEIN: adenylate cyclase type 5 [K08045; EC 4.6.1.1]
  Creb1 (114705057): cyclic AMP-responsive element-binding protein 1 isoform X1 [K05870]
  Atf6b (114705847): cyclic AMP-dependent transcription factor ATF-6 beta isoform X1 [K09049]
  114705894: steroid 21-monooxygenase [K00513; EC 1.14.14.16]
  Plcb2 (114705921): 1-phosphatidylinositol 4,5-bisphosphate phosphodiesterase beta-2 [K05858; EC 3.1.4.11]
  Itpr3 (114706123): inositol 1,4,5-trisphosphate receptor type 3 [K04960]
  Agt (114707150): angiotensinogen [K09821]
  Creb3l4 (114707907): cyclic AMP-responsive element-binding protein 3-like protein 4 [K09048]
  Itpr2 (114708393): inositol 1,4,5-trisphosphate receptor type 2 isoform X1 [K04959]
  Adcy7 (114708501): LOW QUALITY PROTEIN: adenylate cyclase type 7 [K08047; EC 4.6.1.1]
  Adcy6 (114708522): adenylate cyclase type 6 isoform X1 [K08046; EC 4.6.1.1]
  Adcy4 (114708701): adenylate cyclase type 4 [K08044; EC 4.6.1.1]
  Scarb1 (114710198): scavenger receptor class B member 1 isoform X1 [K13885]
  Adcy9 (114710615): adenylate cyclase type 9 isoform X1 [K08049; EC 4.6.1.1]

Compounds on the reference map, across all species:
AMP; Calcium cation; Cholesterol; Potassium cation; Progesterone; 3',5'-Cyclic AMP; Cortisol; 17alpha-Hydroxyprogesterone; D-myo-Inositol 1,4,5-trisphosphate; Pregnenolone; 17alpha-Hydroxypregnenolone; 11-Deoxycortisol

The pathway described above: Cortisol synthesis and secretion - Peromyscus leucopus (white-footed mouse)
KEGG pathway pleu04927
Class: Organismal Systems > Endocrine system

Cortisol is the main endogenous glucocorticoid, which affects a plethora of physiological functions, e.g., lipid and glucose metabolism, metabolic homeostasis and adaptation to stress. Cortisol production is primarily regulated by corticotropin (ACTH) in zona fasciculata. The stimulatory effect of ACTH on cortisol synthesis depends on cAMP dependent signaling, but also involves membrane depolarization and increased cytosolic Ca2+. Each of cAMP and Ca2+ induces the expression of StAR, stimulating intramitochondrial cholesterol transfer, as well as the steroidogenic enzymes in the pathway from cholesterol to cortisol (e.g., CHE, CYP17A1, CYP11B1).

Related pathways:
  Steroid hormone biosynthesis; Calcium signaling pathway; cAMP signaling pathway; Aldosterone-regulated sodium reabsorption
